Organism: Pseudomonas palleroniana. Proteins placed by automatic annotation (unreviewed entries).

Sub-pathway: D-ribose 5-phosphate from beta-D-ribopyranose
Step 1 of 2: D-ribose pyranase (EC 5.4.99.62). Genes: rbsD (C9383_03700, A0A1H5NA18)
  beta-D-ribopyranose = beta-D-ribofuranose [RHEA:25432]
Step 2 of 2: ribokinase (EC 2.7.1.15). Genes: rbsK (C9383_03695, A0A1H5NCC3)
  D-ribose + ATP = D-ribose 5-phosphate + ADP + H(+) [RHEA:13697]

Pathway: D-ribose degradation (carbohydrate metabolism) in Pseudomonas palleroniana.
